AGORA2 Anaerostipes hadrus ERR1022422: Pyrimidine catabolism
Organism: Anaerostipes hadrus ERR1022422
13 reactions and 9 genes.

1. DCMP Deaminase, EC 3.5.4.12
   dCMP + H2O + H+ <=> dUMP + Ammonium  (cytosol)
   Genes: ERR1022422.contigs.RAST.CDS.2114

2. Deoxycytidine Deaminase, EC 3.5.4.5
   Deoxycytidine + H2O + H+ => Deoxyuridine + Ammonium  (cytosol)
   Genes: ERR1022422.contigs.RAST.CDS.3081

3. Dihydropyrimidinase (5, 6-Dihydrouracil), EC 3.5.2.2
   5,6-dihydrouracil + H2O => N-carbamoyl-beta-alaninate + H+  (cytosol)
   Genes: ERR1022422.contigs.RAST.CDS.2766

4. B-Ureidopropionase, EC 3.5.1.6
   N-carbamoyl-beta-alaninate + H2O + 2 H+ => beta-alanine + CO2 + Ammonium  (cytosol)
   Genes: ERR1022422.contigs.RAST.CDS.2769

5. Dihydropyrimidinase (Dihydrothymine), EC 3.5.2.2
   5,6-dihydrothymine + H2O => 3-Ureidoisobutyrate + H+  (cytosol)
   Genes: ERR1022422.contigs.RAST.CDS.2766

6. Beta-Ureidopropionase (D-3-Amino-Isobutanoate Forming)
   3-Ureidoisobutyrate + H2O + 2 H+ => D-3-Amino-isobutanoate + CO2 + Ammonium  (cytosol)
   Genes: ERR1022422.contigs.RAST.CDS.2769

7. Dihydrothymin Dehydrogenase (NADP), EC 1.3.1.2
   5,6-dihydrothymine + NADP+ <=> H+ + NADPH + Thymine  (cytosol)
   Genes: ERR1022422.contigs.RAST.CDS.2765

8. dihydrouracil dehydrogenase (NADP) irreversible
   5,6-dihydrouracil + NADP+ => H+ + NADPH + uracil  (cytosol)
   Genes: ERR1022422.contigs.RAST.CDS.2765

9. Pyrimidine-Nucleoside Phosphorylase (Uracil), EC 2.4.2.2, 2.4.2.3
   phosphate + Uridine <=> alpha-D-Ribose 1-phosphate + uracil  (cytosol)
   Genes: ERR1022422.contigs.RAST.CDS.454

10. pyrimidine nucleoside phosphorylase cytosine, EC 2.4.2.2
   cytosine + alpha-D-Ribose 1-phosphate <=> Cytidine + phosphate  (cytosol)
   Genes: ERR1022422.contigs.RAST.CDS.454

11. Cytidine Deaminase, EC 3.5.4.5
   Cytidine + H2O + H+ => Ammonium + Uridine  (cytosol)
   Genes: ERR1022422.contigs.RAST.CDS.3081

12. DUTP Diphosphatase, EC 3.6.1.-, 3.6.1.23, 3.6.1.9
   dUTP + H2O => dUMP + H+ + Diphosphate  (cytosol)
   Genes: ERR1022422.contigs.RAST.CDS.1326 or ERR1022422.contigs.RAST.CDS.2930

13. P1,P4-Bis(5-nucleosyl)-tetraphosphate nucleotidohydrolase, EC 3.6.1.17
   H2O + P1,P4-Bis(5-uridyl) tetraphosphate; UppppU <=> 2 H+ + UMP + UTP  (cytosol)
   Genes: ERR1022422.contigs.RAST.CDS.2287

Genes: ERR1022422.contigs.RAST.CDS.2769, ERR1022422.contigs.RAST.CDS.3081, ERR1022422.contigs.RAST.CDS.2114, ERR1022422.contigs.RAST.CDS.2766, ERR1022422.contigs.RAST.CDS.2765, ERR1022422.contigs.RAST.CDS.1326, ERR1022422.contigs.RAST.CDS.2930, ERR1022422.contigs.RAST.CDS.454, ERR1022422.contigs.RAST.CDS.2287